One subsystem of 2021364.4 (emmamglass/Gardnerella_Pangenome), a genome-scale metabolic model of Bifidobacteriaceae bacterium N170: 15 reactions and 17 genes.
The model file names no subsystems; reactions are grouped by the subsystem or pathway that their identifiers have in BiGG, VMH, KEGG or MetaCyc, so a group may be only a fragment of its pathway.
Gene identifiers with a prefix, such as gvg:HMPREF0421_20456, appear to be sequence matches in KEGG and can belong to other species.

1. L-Serine hydro-lyase (deaminating), EC 4.3.1.17
   L-Serine ⇌ Dehydroalanine + H2O  (cytosol)
   Genes: gvg:HMPREF0421_20456

2. 3-Mercaptolactate:NAD+ oxidoreductase, EC 1.1.1.27
   3-Mercaptolactate + NAD ⇌ Mercaptopyruvate + NADH + H+  (cytosol)
   Genes: gva:HMPREF0424_0663 or gvg:HMPREF0421_20527

3. CGT, EC 2.6.1.1, 2.6.1.3
   L-Glutamate + Mercaptopyruvate ⇌ 2-Oxoglutarate + L-Cysteine  (cytosol)
   Genes: gvg:HMPREF0421_20325

4. L-Cysteate:2-oxoglutarate aminotransferase, EC 2.6.1.1
   L-Cysteate + 2-Oxoglutarate ⇌ 3-Sulfopyruvate + L-Glutamate  (cytosol)
   Genes: gvg:HMPREF0421_20325

5. 3-Sulfino-L-Alanine:2-Oxoglutarate Aminotransferase, EC 2.6.1.1
   3-Sulfinoalanine + 2-Oxoglutarate ⇌ 3-Sulfinopyruvate + L-Glutamate  (cytosol)
   Genes: gvg:HMPREF0421_20325

6. Serine Acetyltransferase, EC 2.3.1.30
   Acetyl-CoA + L-Serine ⇌ CoA + O-Acetyl-L-serine  (cytosol)
   Genes: gvg:HMPREF0421_21032 or mpl:Mpal_1220

7. Cysteine Synthase, EC 2.5.1.47, 2.5.1.65
   H2S + O-Acetyl-L-serine → Acetate + L-Cysteine  (cytosol)
   Genes: gvg:HMPREF0421_21031 or pfla:Pflav_073950

8. 5'-methylthioadenosine nucleosidase, EC 3.2.2.16, 3.2.2.9
   5-Methylthioadenosine + H2O ⇌ 5-Methylthio-D-ribose + Adenine  (cytosol)
   Genes: gvh:HMPREF9231_1204 or gvg:HMPREF0421_20379

9. S-Adenosyl-L-homocysteine homocysteinylribohydrolase, EC 3.2.2.9
   H2O + S-Adenosyl-homocysteine ⇌ S-Ribosylhomocysteine + Adenine  (cytosol)
   Genes: gvh:HMPREF9231_1204 or gvg:HMPREF0421_20379

10. S-(5-deoxy-D-ribos-5-yl)-L-homocysteine homocysteine-lyase[(4S)-4,5-dihydroxypentan-2,3-dione-forming], EC 4.4.1.21
   S-Ribosylhomocysteine → N-(3-Oxododecanoyl)homoserine lactone + Homocysteine  (cytosol)
   Genes: gvg:HMPREF0421_20913

11. 5-Methyltetrahydrofolate:L-homocysteine S-methyltransferase, EC 2.1.1.13
   Homocysteine + 5-Methyltetrahydrofolate ⇌ L-Methionine + Tetrahydrofolate  (cytosol)
   Genes: daa:AKL17_2636

12. Methionine Adenosyltransferase, EC 2.5.1.6
   H2O + ATP + L-Methionine → Phosphate + PPi + S-Adenosyl-L-methionine + H+  (cytosol)
   Genes: gvh:HMPREF9231_0802

13. DNA (cytosine-5-)-methyltransferase, EC 2.1.1.37
   DNA cytosine + S-Adenosyl-L-methionine ⇌ DNA 5-methylcytosine + S-Adenosyl-homocysteine + H+  (cytosol)
   Genes: plh:VT85_23895 or gva:HMPREF0424_0082

14. ADENOSYLHOMOCYSTEINASE-RXN, EC 3.3.1.1
   H2O + S-Adenosyl-homocysteine ⇌ Homocysteine + Adenosine  (cytosol)
   Genes: gvg:HMPREF0421_20382

15. 5-Methyltetrahydropteroyltriglutamate---Homocysteine S-Methyltransferase, EC 2.1.1.14
   Homocysteine + 5-Methyltetrahydropteroyltri-L-glutamate → L-Methionine + Tetrahydropteroyltri-L-glutamate  (cytosol)
   Genes: gvg:HMPREF0421_20744

Genes: daa:AKL17_2636, gvg:HMPREF0421_20913, gvh:HMPREF9231_0802, gvg:HMPREF0421_21031, pfla:Pflav_073950, gvg:HMPREF0421_20456, gvg:HMPREF0421_20382, gvg:HMPREF0421_20744, gva:HMPREF0424_0663, gvg:HMPREF0421_20527, plh:VT85_23895, gva:HMPREF0424_0082, gvg:HMPREF0421_21032, mpl:Mpal_1220, gvh:HMPREF9231_1204, gvg:HMPREF0421_20379, gvg:HMPREF0421_20325

Subsystem: Cysteine and methionine metabolism